Pathway: Riboflavin metabolism - Sedimentibacter sp. zth1
KEGG pathway sedz00740
Organism: Sedimentibacter sp. zth1 (Prokaryotes > Bacteria > other Bacillota > Sedimentibacter)
Genes are placed on KEGG's reference pathway by orthology. The organism may not use every step.
Class: Metabolism > Metabolism of cofactors and vitamins

Reactions:
* Riboflavin => FMN. ATP + Riboflavin <=> ADP + FMN (R00549, EC 2.7.1.26). Catalysed by riboflavin kinase / FMN adenylyltransferase: JYG23_03540.
* FMN => FAD. ATP + FMN <=> Diphosphate + FAD (R00161, EC 2.7.7.2). Catalysed by riboflavin kinase / FMN adenylyltransferase: JYG23_03540.
* FMN => Reduced FMN. Reduced FMN + NADP+ <=> FMN + NADPH + H+ (R05706, EC 1.5.1.38). Catalysed by FMN reductase (NADPH): JYG23_02220.
* Dimethylallyl diphosphate => Dimethylallyl phosphate. Dimethylallyl diphosphate + H2O <=> Dimethylallyl phosphate + Orthophosphate (R12896, EC 3.6.1.-). Catalysed by ADP-ribose diphosphatase: JYG23_05000.
* Prenol => Dimethylallyl phosphate. Prenol + ATP <=> Dimethylallyl phosphate + ADP (R12897, EC 2.7.1.-). Catalysed by hydroxyethylthiazole kinase: thiM (JYG23_02300).
